Pathway: Virion - Hepatitis viruses - Sorex araneus (European shrew)
KEGG pathway sara03272
Organism: Sorex araneus (European shrew) (Eukaryotes > Animals > Mammals > Eulipotyphla)
Genes are placed on KEGG's reference pathway by orthology. The organism may not use every step.
Class: Genetic Information Processing > Information processing in viruses

Genes
  DPP4 (101556883): dipeptidyl peptidase 4 [K01278; EC 3.4.14.5]
  EGFR (101552863): epidermal growth factor receptor [K04361; EC 2.7.10.1]
  CLDN1 (101536907): claudin-1 [K06087]
  CLDN25 (101537447): putative claudin-25 [K06087]
  CLDN23 (101537771): claudin-23 [K06087]
  CLDN8 (101538570): claudin-8 [K06087]
  CLDN17 (101538841): claudin-17 [K06087]
  CLDN10 (101539009): claudin-10 isoform X1 [K06087]
  CLDN9 (101539133): claudin-9 [K06087]
  CLDN6 (101539407): claudin-6 [K06087]
  CLDN14 (101539793): claudin-14 [K06087]
  101540841: putative claudin-24 [K06087]
  101541105: putative claudin-24 [K06087]
  CLDN2 (101541771): claudin-2 [K06087]
  101542726: putative claudin-24 [K06087]
  CLDN4 (101542802): claudin-4 [K06087]
  CLDN7 (101542928): claudin-7 [K06087]
  CLDN3 (101543079): claudin-3 [K06087]
  CLDN19 (101543673): claudin-19 isoform X1 [K06087]
  CLDN18 (101544761): claudin-18 [K06087]
  CLDN15 (101547372): claudin-15 [K06087]
  CLDN5 (101553072): claudin-5 [K06087]
  CLDN11 (101553202): claudin-11 [K06087]
  CLDN12 (101553839): claudin-12 [K06087]
  CLDN20 (101554886): claudin-20 [K06087]
  CLDN16 (101559286): claudin-16 [K06087]
  OCLN (101537113): occludin [K06088]
  HSPG2 (101548643): LOW QUALITY PROTEIN: basement membrane-specific heparan sulfate proteoglycan core protein [K06255]
  CD9 (101543999): CD9 antigen [K06460]
  CD63 (101547205): CD63 antigen [K06497]
  CD81 (101540538): CD81 antigen [K06508]
  LAMP1 (101545818): lysosome-associated membrane glycoprotein 1 [K06528]
  LAMP2 (101547406): lysosome-associated membrane glycoprotein 2 [K06528]
  EPCAM (101543944): epithelial cell adhesion molecule [K06737]
  TSG101 (105942973): tumor susceptibility gene 101 protein [K12183]
  CHMP4B (101551132): charged multivesicular body protein 4b [K12194]
  VPS4A (101543175): vacuolar protein sorting-associated protein 4A [K12196]
  101544665: vacuolar protein sorting-associated protein 4A-like [K12196]
  VPS4B (101548980): vacuolar protein sorting-associated protein 4B [K12196]
  CHMP1B (101538024): charged multivesicular body protein 1b [K12197]
  CHMP1A (101548003): charged multivesicular body protein 1a [K12197]
  101552236: charged multivesicular body protein 1a-like [K12197]
  PDCD6IP (101540622): programmed cell death 6-interacting protein [K12200]
  LDLR (101552750): low-density lipoprotein receptor [K12473]
  SCARB1 (101537209): scavenger receptor class B member 1 [K13885]
  SLC10A1 (101550516): LOW QUALITY PROTEIN: sodium/bile acid cotransporter [K14341]
  CHMP7 (101537730): charged multivesicular body protein 7 [K15053]
  IST1 (101542088): IST1 homolog isoform X1 [K19476]
